Nutrient uptake > sulfur assimilation > sulfite detoxification > sulfite oxidase
Zostera marina, MapMan bin assignment (PLAZA 5.0)

Identifier: 25.2.2.1
Parent bin: Nutrient uptake > sulfur assimilation > sulfite detoxification

Genes assigned to this bin (1):
- Zosma02g13140
